Organism: Desmonostoc muscorum LEGE 12446. Proteins placed by automatic annotation (unreviewed entries).

Sub-pathway: CO(2) and NH(3) from urea (urease route)
Step 1 of 1: urease (EC 3.5.1.5). Genes: ureA (IQ276_06720, A0A8J6ZJ86), ureB (IQ276_06725, A0A8J6ZTF2), ureC (IQ276_24600, A0A8J7DFC5)
  urea + 2 H2O + H(+) = hydrogencarbonate + 2 NH4(+) [RHEA:20557]

Pathway: urea degradation (nitrogen metabolism) in Desmonostoc muscorum LEGE 12446.
